Acarbose and validamycin biosynthesis - Thioalkalivibrio sulfidiphilus
KEGG pathway tgr00525
Organism: Thioalkalivibrio sulfidiphilus (Prokaryotes > Bacteria > other Gammaproteobacteria > Thioalkalivibrio)
The steps and any description are KEGG's general ones. This genome's genes are matched to them by orthology.
Class: Metabolism > Biosynthesis of other secondary metabolites

Reactions:
D-Glucose 1-phosphate => dTDP-glucose. dTTP + D-Glucose 1-phosphate <=> Diphosphate + dTDP-glucose (R02328, EC 2.7.7.24). Catalysed by glucose-1-phosphate thymidylyltransferase: Tgr7_2342.
dTDP-glucose => dTDP-4-oxo-6-deoxy-D-glucose. dTDP-glucose <=> dTDP-4-oxo-6-deoxy-D-glucose + H2O (R06513, EC 4.2.1.46). Catalysed by dTDP-glucose 4,6-dehydratase: Tgr7_2106.
